Organism: Bradyrhizobium hipponense. Proteins placed by automatic annotation (unreviewed entries).

Sub-pathway: (S)-dihydroorotate from bicarbonate
Step 1 of 3: carbamoyl-phosphate synthase (glutamine-hydrolyzing) (EC 6.3.5.5); glutaminase (EC 3.5.1.2). Genes: carA (FXV83_11900, A0A5S4YSN0)
  hydrogencarbonate + L-glutamine + 2 ATP + H2O = carbamoyl phosphate + L-glutamate + 2 ADP + phosphate + 2 H(+) [RHEA:18633]
  L-glutamine + H2O = L-glutamate + NH4(+) [RHEA:15889]
Step 1 of 3: carbamoyl-phosphate synthase (glutamine-hydrolyzing) (EC 6.3.5.5); carbamoyl-phosphate synthase (ammonia) (EC 6.3.4.16). Genes: carB (FXV83_11865, A0A5S4YX51)
  hydrogencarbonate + L-glutamine + 2 ATP + H2O = carbamoyl phosphate + L-glutamate + 2 ADP + phosphate + 2 H(+) [RHEA:18633]
  hydrogencarbonate + NH4(+) + 2 ATP = carbamoyl phosphate + 2 ADP + phosphate + 2 H(+) [RHEA:18029]
Step 2 of 3: aspartate carbamoyltransferase (EC 2.1.3.2). Genes: pyrB (FXV83_33110, A0A5S4YDB6)
  carbamoyl phosphate + L-aspartate = N-carbamoyl-L-aspartate + phosphate + H(+) [RHEA:20013]
Step 3 of 3: dihydroorotase (EC 3.5.2.3). Genes: pyrC (FXV83_33115, A0A5S4YFH5)
  (S)-dihydroorotate + H2O = N-carbamoyl-L-aspartate + H(+) [RHEA:24296]

Sub-pathway: orotate from (S)-dihydroorotate (quinone route)
Step 1 of 1: dihydroorotate dehydrogenase (quinone) (EC 1.3.5.2). Genes: pyrD (FXV83_39555, A0A5S4YLI1)
  (S)-dihydroorotate + a quinone = orotate + a quinol [RHEA:30187]

Sub-pathway: UMP from orotate
Step 1 of 2: orotate phosphoribosyltransferase (EC 2.4.2.10). Genes: pyrE (FXV83_26610, A0A5S4YGS5)
  orotidine 5'-phosphate + diphosphate = orotate + 5-phospho-alpha-D-ribose 1-diphosphate [RHEA:10380]
Step 2 of 2: orotidine-5'-phosphate decarboxylase (EC 4.1.1.23). Genes: pyrF (FXV83_32195, A0A5S4YEX4)
  orotidine 5'-phosphate + H(+) = UMP + CO2 [RHEA:11596]

Pathway: UMP biosynthesis via de novo pathway (pyrimidine metabolism) in Bradyrhizobium hipponense.
